Organism: Paenibacillus pinisoli. Proteins placed by automatic annotation (unreviewed entries).

Member: N-acetylmuramic acid 6-phosphate etherase (EC 4.2.1.126). Genes: murQ (D3P09_23615, A0A3A6P979)
  N-acetyl-D-muramate 6-phosphate + H2O = N-acetyl-D-glucosamine 6-phosphate + (R)-lactate [RHEA:26410]

Pathway: N-acetylmuramate degradation (amino-sugar metabolism) in Paenibacillus pinisoli.
